# Vesicle trafficking > post-Golgi trafficking > target membrane fusion > membrane fusion complexes > Qb-type SNARE components > NPSN-group component

Organism: Triticum aestivum
Source: MapMan bin assignment (PLAZA 5.0)

Genes assigned to this bin (9):
- LOC123156394 (novel plant SNARE 11)
- LOC123164158 (novel plant SNARE 11)
- LOC123086093 (novel plant SNARE 13)
- LOC123097389 (novel plant SNARE 13)
- LOC101290617 (novel plant SNARE 13)
- LOC123092037 (novel plant SNARE 13)
- LOC101290615 (novel plant SNARE 11)
- LOC123051926 (novel plant SNARE 13)
- LOC123044047 (novel plant SNARE 13)

Identifier: 22.3.5.1.2.4
Parent bin: Vesicle trafficking > post-Golgi trafficking > target membrane fusion > membrane fusion complexes > Qb-type SNARE components
